# Glycerolipid metabolism - Chryseobacterium scophthalmum
KEGG pathway csco00561
Organism: Chryseobacterium scophthalmum (Prokaryotes > Bacteria > Bacteroidota > Chryseobacterium)
Projected from a reference pathway through KEGG orthologs, so not all of it need apply to this organism.
Only part of this genome's gene assignments is listed here.
Class: Metabolism > Lipid metabolism

## Reactions
* 1-Acyl-sn-glycerol 3-phosphate => Phosphatidate. Phosphatidate + CoA <=> 1-Acyl-sn-glycerol 3-phosphate + Acyl-CoA (R02241, EC 2.3.1.51). Catalysed by 1-acyl-sn-glycerol-3-phosphate acyltransferase: ACLB9Y_01405.
* D-Glyceraldehyde <=> D-Glycerate. D-Glyceraldehyde + NAD+ + H2O <=> D-Glycerate + NADH + H+ (R01752, EC 1.2.1.3). Catalysed by aldehyde dehydrogenase (NAD+): ACLB9Y_06320.
* Glycerol <=> D-Glyceraldehyde. Glycerol + NADP+ <=> D-Glyceraldehyde + NADPH + H+ (R01041, EC 1.1.1.2). Catalysed by alcohol dehydrogenase (NADP+): ACLB9Y_01165.
